Organism: Quercus lobata
Source: MapMan bin assignment (PLAZA 5.0)

Genes assigned to this bin (31):
LOC115967767, LOC115985781, LOC115993703, QL08p062338, LOC115969018, LOC115993014, LOC115985752, LOC115968920, LOC115949692, LOC115978238, LOC115985772, LOC115957842, LOC115985763, LOC115975940, LOC115985745, LOC115968868, LOC115954553, LOC115993360, LOC115953759, LOC115993617, LOC115975209, LOC115968818, LOC115993874, LOC115993961, LOC115969426,
LOC115967783, LOC115968031, LOC115954113, QL08p062373, LOC115969427, LOC115954870

MapMan bin: Protein homeostasis > protein quality control > smallHsp holdase chaperone activities > class-C-I protein
Identifier: 19.1.8.1
Parent bin: Protein homeostasis > protein quality control > smallHsp holdase chaperone activities
